DUMP biosynthesis in Mycobacterium liflandii 128FXT

Class: Pyrimidine metabolism. Proteins placed by automatic annotation (unreviewed entries).

Sub-pathway: dUMP from dCTP
Step 1 of 1: dCTP deaminase (dUMP-forming) (EC 3.5.4.30). Genes: dcd (MULP_00593, L7V397)
  dCTP + 2 H2O = dUMP + NH4(+) + diphosphate [RHEA:19205]

Sub-pathway: dUMP from dCTP (dUTP route)
Step 2 of 2: dUTP diphosphatase (EC 3.6.1.23). Genes: dutT (MULP_02188, L7V685)
  dUTP + H2O = dUMP + diphosphate + H(+) [RHEA:10248]
